Lipoprotein biosynthesis (diacylglyceryl transfer) in Flammeovirga pectinis

Class: Protein modification. Proteins placed by automatic annotation (unreviewed entries).

Member: phosphatidylglycerol--prolipoprotein diacylglyceryl transferase (EC 2.5.1.145). Genes: lgt (EI427_12590, A0A3Q9FU08)
  L-cysteinyl-[prolipoprotein] + a 1,2-diacyl-sn-glycero-3-phospho-(1'-sn-glycerol) = an S-1,2-diacyl-sn-glyceryl-L-cysteinyl-[prolipoprotein] + sn-glycerol 1-phosphate + H(+) [RHEA:56712]
